AGORA2 Pseudomonas otitidis LNU E 001: Purine catabolism
Organism: Pseudomonas otitidis LNU E 001
12 reactions and 14 genes.
Reactions are grouped by the subsystem they have in other AGORA2 strains.

1. 5aizc decarboxylase, EC 4.1.1.21
   5-amino-1-(5-phospho-D-ribosyl)imidazole-4-carboxylate + H+ -> 5-amino-1-(5-phospho-D-ribosyl)imidazole + CO2  (cytoplasm)
   Genes: (CR65_RS0110725 and CR65_RS0110730) or CR65_RS0110725 or CR65_RS0110730

2. Adenosine Deaminase, EC 3.5.4.4
   Adenosine + H2O + H+ -> Inosine + Ammonium  (cytoplasm)
   Genes: CR65_RS0106250

3. Purine-Nucleoside Phosphorylase (Inosine), EC 2.4.2.1, 2.4.2.15
   Inosine + phosphate <-> Hypoxanthine + alpha-D-Ribose 1-phosphate  (cytoplasm)
   Genes: CR65_RS0114750

4. Purine-Nucleoside Phosphorylase (Deoxyinosine), EC 2.4.2.1, 2.4.2.4
   Deoxyinosine + phosphate <-> 2-Deoxy-D-ribose 1-phosphate + Hypoxanthine  (cytoplasm)
   Genes: CR65_RS0114750

5. Purine-Nucleoside Phosphorylase (Deoxyadenosine), EC 2.4.2.1
   2-deoxyadenosine + phosphate <-> 2-Deoxy-D-ribose 1-phosphate + Adenine  (cytoplasm)
   Genes: CR65_RS0114750

6. Purine-Nucleoside Phosphorylase (Deoxyguanosine), EC 2.4.2.1, 2.4.2.4
   Deoxyguanosine + phosphate <-> 2-Deoxy-D-ribose 1-phosphate + Guanine  (cytoplasm)
   Genes: CR65_RS0114750

7. Guanine Deaminase, EC 3.5.4.3
   Guanine + H2O + H+ -> Ammonium + Xanthine  (cytoplasm)
   Genes: CR65_RS0129460 or CR65_RS0106320 or CR65_RS0106280

8. xanthine phosphoribosyltransferase, EC 2.4.2.22, 2.4.2.8
   5-Phospho-alpha-D-ribose 1-diphosphate + Xanthine -> Diphosphate + Xanthosine 5-phosphate  (cytoplasm)
   Genes: CR65_RS0118225 or CR65_RS0126250

9. Xanthine:NAD+ Oxidoreductase, EC 1.17.1.4
   H2O + NAD+ + Xanthine -> H+ + NADH + Urate  (cytoplasm)
   Genes: CR65_RS0101310 or (CR65_RS0129450 and CR65_RS0129445 and CR65_RS0129445)

10. Purine-Nucleoside Phosphorylase (Guanosine), EC 2.4.2.1, 2.4.2.15
   Guanosine + phosphate <-> Guanine + alpha-D-Ribose 1-phosphate  (cytoplasm)
   Genes: CR65_RS0114750

11. adenosine hydrolase, EC 3.2.2.8
   Adenosine + H2O -> Adenine + D-ribose  (cytoplasm)
   Genes: CR65_RS0106275

12. Allantoate amidinohydrolase, EC 3.5.3.4
   allantoate + H2O <-> (-)-Ureidoglycolate + Urea  (cytoplasm)
   Genes: CR65_RS0103075